Organism: Paracoccus gahaiensis. Proteins placed by automatic annotation (unreviewed entries).

Member: 3-hydroxyacyl-CoA dehydrogenase (EC 1.1.1.35). Genes: FA743_13540 (A0A4U0R7J1), FA743_12770 (A0A4U0R7Y3), FA743_07075 (A0A4U0RDK7)
  a (3S)-3-hydroxyacyl-CoA + NAD(+) = a 3-oxoacyl-CoA + NADH + H(+) [RHEA:22432]

Pathway: fatty acid beta-oxidation (lipid metabolism) in Paracoccus gahaiensis.
